One subsystem of EMBL GEMs Streptococcus porci DSM 23759, a genome-scale metabolic model of Streptococcus porci DSM 23759: 3 reactions.
The model file names no subsystems; reactions are grouped by the subsystem or pathway that their identifiers have in BiGG, VMH, KEGG or MetaCyc, so a group may be only a fragment of its pathway.

1. FAO10
   ATP + 9 CoA + 7 FAD + 8 H2O + 8 NAD+ + Octadecenoate (n-C18:1) → 9 Acetyl-CoA + AMP + 7 FADH2 + 8 H+ + 8 NADH + Diphosphate  (cytosol)

2. FAS200
   3 H+ + Malonyl-CoA + 2 NADPH + Octadecanoate (n-C18:0) → CO2 + CoA + H2O + 2 NADP+ + Arachidic acid  (cytosol)

3. PLCD
   H2O + Phosphatidyl 1D myo inositol → 1,2-Diacyl-sn-glycerol (dihexadecanoyl, n-C16:0) + H+ + 1D-myo-Inositol 1-phosphate  (cytosol)

Subsystem: Fatty Acid Metabolism